A KEGG organism pathway
Organism: Mycoplasma miroungigenitalium (Prokaryotes > Bacteria > Mycoplasmatota > Mycoplasma)
Projected from a reference pathway through KEGG orthologs, so not all of it need apply to this organism.

Genes
- HLA87_00340: 16S ribosomal RNA [K01977]
- HLA87_00835: 16S ribosomal RNA [K01977]
- rrf (HLA87_02775): 5S ribosomal RNA [K01985]
- rrf (HLA87_02795): 5S ribosomal RNA [K01985]
- rrf (HLA87_02815): 5S ribosomal RNA [K01985]
- rpsB (HLA87_00070): 30S ribosomal protein S2 [K02967]
- rpsC (HLA87_00430): 30S ribosomal protein S3 [K02982]
- rpsD (HLA87_01050): 30S ribosomal protein S4 [K02986]
- rpsE (HLA87_00375): 30S ribosomal protein S5 [K02988]
- rpsF (HLA87_03465): 30S ribosomal protein S6 [K02990]
- rpsG (HLA87_02750): 30S ribosomal protein S7 [K02992]
- rpsH (HLA87_00390): 30S ribosomal protein S8 [K02994]
- rpsI (HLA87_01250): 30S ribosomal protein S9 [K02996]
- rpsJ (HLA87_00465): 30S ribosomal protein S10 [K02946]
- rpsK (HLA87_00170): 30S ribosomal protein S11 [K02948]
- rpsL (HLA87_02745): 30S ribosomal protein S12 [K02950]
- rpsM (HLA87_00165): 30S ribosomal protein S13 [K02952]
- HLA87_00395: type Z 30S ribosomal protein S14 [K02954]
- rpsO (HLA87_00700): 30S ribosomal protein S15 [K02956]
- rpsP (HLA87_02150): 30S ribosomal protein S16 [K02959]
- rpsQ (HLA87_00415): 30S ribosomal protein S17 [K02961]
- HLA87_03455: 30S ribosomal protein S18 [K02963]
- rpsS (HLA87_00440): 30S ribosomal protein S19 [K02965]
- HLA87_01770: 30S ribosomal protein S20 [K02968]
- HLA87_01555: 50S ribosomal protein L1 [K02863]
- rplB (HLA87_00445): 50S ribosomal protein L2 [K02886]
- rplC (HLA87_00460): 50S ribosomal protein L3 [K02906]
- rplD (HLA87_00455): 50S ribosomal protein L4 [K02926]
- rplE (HLA87_00400): 50S ribosomal protein L5 [K02931]
- rplF (HLA87_00385): 50S ribosomal protein L6 [K02933]
- HLA87_02985: 50S ribosomal protein L9 [K02939]
- HLA87_01205: 50S ribosomal protein L10 [K02864]
- rplK (HLA87_01550): 50S ribosomal protein L11 [K02867]
- rplL (HLA87_01200): 50S ribosomal protein L7/L12 [K02935]
- rplM (HLA87_01245): 50S ribosomal protein L13 [K02871]
- rplN (HLA87_00410): 50S ribosomal protein L14 [K02874]
- rplO (HLA87_00370): 50S ribosomal protein L15 [K02876]
- rplP (HLA87_00425): 50S ribosomal protein L16 [K02878]
- rplQ (HLA87_00180): 50S ribosomal protein L17 [K02879]
- HLA87_00380: 50S ribosomal protein L18 [K02881]
- rplS (HLA87_02160): 50S ribosomal protein L19 [K02884]
- rplT (HLA87_03060): 50S ribosomal protein L20 [K02887]
- rplU (HLA87_01020): 50S ribosomal protein L21 [K02888]
- rplV (HLA87_00435): 50S ribosomal protein L22 [K02890]
- rplW (HLA87_00450): 50S ribosomal protein L23 [K02892]
- HLA87_00405: 50S ribosomal protein L24 [K02895]
- rpmA (HLA87_01015): 50S ribosomal protein L27 [K02899]
- HLA87_02660: 50S ribosomal protein L28 [K02902]
- HLA87_00420: 50S ribosomal protein L29 [K02904]
- rpmE (HLA87_01045): 50S ribosomal protein L31 [K02909]
- rpmF (HLA87_01095): 50S ribosomal protein L32 [K02911]
- rpmG (HLA87_01380): 50S ribosomal protein L33 [K02913]
- rpmG (HLA87_01855): 50S ribosomal protein L33 [K02913]
- rpmH (HLA87_01875): 50S ribosomal protein L34 [K02914]
- rpmI (HLA87_03065): 50S ribosomal protein L35 [K02916]
- rpmJ (HLA87_00160): 50S ribosomal protein L36 [K02919]

Name of this pathway: Ribosome - Mycoplasma miroungigenitalium
KEGG pathway mmir03010
Class: Genetic Information Processing > Translation
